MapMan bin: Multi-process regulation > phosphatidylinositol and inositol phosphate system > biosynthesis > phosphatidylinositol kinase activities > phosphatidylinositol 4-kinase activities > phosphatidylinositol 4-kinase (PI4K-beta)
Species: Ananas comosus
Database: MapMan bin assignment (PLAZA 5.0)
Identifier: 27.5.1.4.2.2
Parent bin: Multi-process regulation > phosphatidylinositol and inositol phosphate system > biosynthesis > phosphatidylinositol kinase activities > phosphatidylinositol 4-kinase activities

Genes assigned to this bin (1):
- LOC109722676 (phosphatidylinositol 4-kinase beta 1-like)
